# Nitrogen metabolism - Campylobacter sputorum
KEGG pathway cspf00910
Organism: Campylobacter sputorum (Prokaryotes > Bacteria > Campylobacterota > Campylobacter)
Derived from the reference map by orthology, which does not show that the pathway is active here.
Class: Metabolism > Energy metabolism

The biological process of the nitrogen cycle is a complex interplay among different microorganisms catalyzing different reactions, where nitrogen is found in various oxidation states ranging from +5 in nitrate to -3 in ammonia. The core nitrogen cycle involves four reduction pathways and two oxidation pathways. Nitrogen fixation is the process of reducing atmospheric molecular nitrogen to ammonia, a biologically useful reduced form incorporated into amino acids and other vital compounds. The ability of fixing atmospheric nitrogen by the nitrogenase enzyme complex is present in restricted prokaryotes (diazotrophs). The other reduction pathways are assimilatory nitrate reduction and dissimilatory nitrate reduction both for conversion to ammonia, and denitrification. Denitrification is a respiration in which nitrate or nitrite is reduced as a terminal electron acceptor under low oxygen or anoxic conditions, producing gaseous nitrogen compounds (N2, NO and N2O) to the atmosphere. The two oxidation pathways are nitrification and anaerobic ammonium oxidation (anammox). Nitrification is the oxidation of ammonia (NH3) with oxygen into nitrite followed by the oxidation of nitrite into nitrate. The first step is performed by ammonia-oxidizing microorganisms (e.g., Nitrosomonas and Nitrosococcus) and the second step by nitrite-oxidizing microorganisms (e.g., Nitrobacter). Anammox is a biochemical process of oxidizing ammonium (NH4+) into dinitrogen gas (N2) using nitrite as an electron acceptor. It occurs in the anammoxosome, a membrane bound compartment inside the cytoplasm, of anammox bacteria (e.g., Planctomycetes).

[Dissimilatory nitrate reduction, nitrate => ammonia (module M00530, complete in this genome)]
1) Nitrate => Nitrite. Nitrite + Acceptor + H2O <=> Nitrate + Reduced acceptor (R00798, EC 1.7.99.-). Catalysed by nitrate reductase (cytochrome): napA (CSF_0514); nitrate reductase (cytochrome), electron transfer subunit: napB (CSF_0517). Alternatively: 2 Ferrocytochrome + Nitrate <=> 2 Ferricytochrome + Nitrite + H2O (R03071, EC 1.9.6.1). Catalysed by nitrate reductase (cytochrome): napA.
2) Nitrite => Ammonia. Ammonia + 2 H2O + 6 Ferricytochrome c <=> Nitrite + 6 Ferrocytochrome c + 6 H+ (R05712, EC 1.7.2.2). Catalysed by nitrite reductase (cytochrome c-552): nrfA (CSF_1600); cytochrome c nitrite reductase small subunit: nrfH (CSF_1599).

[Further reactions]
- Ammonia => L-Glutamine. ATP + L-Glutamate + Ammonia <=> ADP + Orthophosphate + L-Glutamine (R00253, EC 6.3.1.2). Catalysed by glutamine synthetase: glnA (CSF_1276).
- L-Glutamate <=> Ammonia. L-Glutamate + NADP+ + H2O <=> 2-Oxoglutarate + Ammonia + NADPH + H+ (R00248, EC 1.4.1.4). Catalysed by glutamate dehydrogenase (NADP+): gdhA (CSF_0240).
- CO2 => HCO3-. HCO3- + H+ <=> CO2 + H2O (R10092, EC 4.2.1.1). Catalysed by carbonic anhydrase: canB (CSF_1500); carbonic anhydrase: CSF_0109.
- Hydroxylamine => Ammonia. Ammonia + NAD+ + H2O <=> Hydroxylamine + NADH + H+ (R00143, EC 1.7.99.1). Catalysed by hydroxylamine reductase: CSF_0687.
- 2-Nitropropane => Nitrite. Ethylnitronate + Oxygen + Reduced FMN <=> Acetaldehyde + Nitrite + FMN + H2O (R00025, EC 1.13.12.16). Catalysed by nitronate monooxygenase: npd (CSF_1086).
- Nitrile => Ammonia. Nitrile + 2 H2O <=> Carboxylate + Ammonia (R00540, EC 3.5.5.1). Catalysed by nitrilase: CSF_0385.

[Compounds on the reference map, across all species]
Oxygen; CO2; Ammonia; L-Glutamate; Formate; L-Glutamine; Nitrite; Carbamoyl phosphate; Hydroxylamine; Nitrate; HCO3-; Formamide; Nitric oxide; Nitrogen; Nitrile; Nitrous oxide; Cyanate; Carbamate; Hydrazine; Nitroalkane

[Modules complete in this genome]
- Dissimilatory nitrate reduction, nitrate => ammonia (M00530)

[Related pathways]
- Arginine biosynthesis; Alanine, aspartate and glutamate metabolism; Cyanoamino acid metabolism; Glyoxylate and dicarboxylate metabolism; Methane metabolism; Other carbon fixation pathways
